Organism: Prunus avium
Source: SweetcherryCyc enzyme list, placed on PMN pathways by enzyme name (computationally predicted pathway/genome database)

Reactions in order:
1. a homogalacturonan + UDP-α-D-galacturonate => a homogalacturonan + UDP (EC 2.4.1.43)
   enzyme: UDP-D-galacturonate:1,4-a-poly-D-galacturonate 4-a-D-galacturonosyltransferase, encoded by PAV_SC0000051.1_G050.1.MK, PAV_SC0000072.1_G650.1.MK, PAV_SC0000983.1_G210.1.MK, PAV_SC0001529.1_G330.1.MK, PAV_SC0001699.1_G100.1.MK, PAV_SC0001699.1_G470.1.MK, PAV_SC0001699.1_G480.1.MK, PAV_SC0000348.1_G1040.1.MK, PAV_SC0000358.1_G680.1.MK, PAV_SC0000398.1_G160.1.MK, PAV_SC0000412.1_G540.1.MK, PAV_SC0002271.1_G310.1.BR, PAV_CO4043451.1_G010.1.BR, PAV_SC0002360.1_G500.1.MK, PAV_SC0000009.1_G1290.1.BR, PAV_SC0000558.1_G750.1.MK, PAV_SC0000567.1_G700.1.MK, PAV_SC0000023.1_G610.1.MK, PAV_SC0003835.1_G230.1.MK
2. S-adenosyl-L-methionine + a homogalacturonan => methyl-esterified homogalacturonan + S-adenosyl-L-homocysteine + H+ (EC 2.1.1)
   no enzyme is linked to this step in the database

Genes (19): GAUT9, GAUT1, PAV_SC0000983.1_G210.1.MK, PAV_SC0001529.1_G330.1.MK, PAV_SC0001699.1_G100.1.MK, PAV_SC0001699.1_G470.1.MK, PAV_SC0001699.1_G480.1.MK, PAV_SC0000348.1_G1040.1.MK, PAV_SC0000358.1_G680.1.MK, GAUT12, PAV_SC0000412.1_G540.1.MK, PAV_SC0002271.1_G310.1.BR, PAV_CO4043451.1_G010.1.BR, GAUT10, PAV_SC0000009.1_G1290.1.BR, QUA1, PAV_SC0000567.1_G700.1.MK, PAV_SC0000023.1_G610.1.MK, PAV_SC0003835.1_G230.1.MK

This is the pathway homogalacturonan biosynthesis

Identifier: PWY-1061
Synonyms: pectin biosynthesis
Pathway class: Primary Cell Wall; Polysaccharide Biosynthesis
Linked pathways: UDP-α-D-galacturonate -> UDP-α-D-galacturonate biosynthesis II (from D-galacturonate) -> UDP-α-D-galacturonate biosynthesis I (from UDP-D-glucuronate)
Evidence in the reference record: experimental
References: PMID 11554482, 11553763, 10482684, 10805450, 15563616

Summary (from the reference record of this pathway):
Homogalacturonan (HGA) is a linear chain of 1,4-linked a-D-galacturonic acid residues in which some of the carboxyl groups are methyl esterified. HGA accounts for up to 60% of the pectin found in primary cell walls of all plants. To synthesize HGA, UDP-galacturonate is formed from UDP-glucuronate in the cytosol. UDP- galacturonate is then transported into the Golgi by a proposed UDP- galacturonate:UMP antiporter. The galacturonate residue is transferred onto a growing HGA chain. Some of the newly added galacturonate residues are methyl esterifed at the C-6 carboxyl group. Vesicles containing the newly synthesized HGA are targeted to and fuse with the plasmamembrane thereby releasing the HGA into the exocellular space for subsequent incorporation into the wall.
